MapMan bin: Chromatin organisation > DNA methylation > RNA-independent DNA methylation > chromatin remodeling factor (DDM1)
Species: Calamus simplicifolius
Database: MapMan bin assignment (PLAZA 5.0)
Identifier: 12.5.2.1
Parent bin: Chromatin organisation > DNA methylation > RNA-independent DNA methylation

Genes assigned to this bin (1):
- CALSI_Maker00010131
